Glutathione metabolism in Legionella londiniensis

Class: Sulfur metabolism. Proteins placed by automatic annotation (unreviewed entries).

Member: glutathione gamma-glutamate hydrolase (EC 3.4.19.13); gamma-glutamyltransferase (EC 2.3.2.2). Genes: Llon_0248 (A0A0W0VTL5)
  glutathione + H2O = L-cysteinylglycine + L-glutamate [RHEA:28807]
  an N-terminal (5-L-glutamyl)-[peptide] + an alpha-amino acid = 5-L-glutamyl amino acid + an N-terminal L-alpha-aminoacyl-[peptide] [RHEA:23904]
  an S-substituted glutathione + H2O = an S-substituted L-cysteinylglycine + L-glutamate [RHEA:59468]
